MapMan bin: Vesicle trafficking > post-Golgi trafficking > clathrin coated vesicle (CCV) machinery > CCV accessory factor activities
Species: Carpinus fangiana
Database: MapMan bin assignment (PLAZA 5.0)
Identifier: 22.3.1.8
Parent bin: Vesicle trafficking > post-Golgi trafficking > clathrin coated vesicle (CCV) machinery
Child terms with annotated genes: Vesicle trafficking > post-Golgi trafficking > clathrin coated vesicle (CCV) machinery > CCV accessory factor activities > clathrin assembly protein (AP180) (1); Vesicle trafficking > post-Golgi trafficking > clathrin coated vesicle (CCV) machinery > CCV accessory factor activities > adaptor protein (ECA1/2) (2); Vesicle trafficking > post-Golgi trafficking > clathrin coated vesicle (CCV) machinery > CCV accessory factor activities > regulatory protein (MTV1) (1); Vesicle trafficking > post-Golgi trafficking > clathrin coated vesicle (CCV) machinery > CCV accessory factor activities > clathrin uncoating protein (AUL) (6); Vesicle trafficking > post-Golgi trafficking > clathrin coated vesicle (CCV) machinery > CCV accessory factor activities > clathrin assembly protein (PICALM9) (1)

Vesicle trafficking > post-Golgi trafficking > clathrin coated vesicle (CCV) machinery > CCV accessory factor activities > clathrin assembly protein (AP180) (1):
Cfa014319

Vesicle trafficking > post-Golgi trafficking > clathrin coated vesicle (CCV) machinery > CCV accessory factor activities > adaptor protein (ECA1/2) (2):
- Cfa013450
- Cfa014983

Vesicle trafficking > post-Golgi trafficking > clathrin coated vesicle (CCV) machinery > CCV accessory factor activities > regulatory protein (MTV1) (1):
Cfa002115

Vesicle trafficking > post-Golgi trafficking > clathrin coated vesicle (CCV) machinery > CCV accessory factor activities > clathrin uncoating protein (AUL) (6):
Cfa013853, Cfa018430, Cfa002194, Cfa000902, Cfa023756, Cfa018113

Vesicle trafficking > post-Golgi trafficking > clathrin coated vesicle (CCV) machinery > CCV accessory factor activities > clathrin assembly protein (PICALM9) (1):
- Cfa022223
